Organism: Magnolia biondii
Source: MapMan bin assignment (PLAZA 5.0)

Calcium cation-transporting (4):
MBI14_g06862_MAGBIO MBI16_g12921_MAGBIO MBI05_g32635_MAGBIO MBI12_g03909_MAGBIO

Calcium cation-transporting (7):
MBI04_g20519_MAGBIO, MBI16_g09354_MAGBIO, MBI13_g15308_MAGBIO, MBI11_g41499_MAGBIO, MBI04_g20524_MAGBIO, MBI14_g10726_MAGBIO, MBI16_g01170_MAGBIO

MapMan bin: Solute transport > primary active transport > P-type ATPase superfamily > P2 family
Identifier: 24.1.2.2
Parent bin: Solute transport > primary active transport > P-type ATPase superfamily
Child terms with annotated genes: Solute transport > primary active transport > P-type ATPase superfamily > P2 family > P2A-type calcium cation-transporting ATPase (ECA) (4); Solute transport > primary active transport > P-type ATPase superfamily > P2 family > P2B-type calcium cation-transporting ATPase (ACA) (7)
